AGORA2 Clostridium phoceensis DSM 100334: Citric acid cycle
Organism: Clostridium phoceensis DSM 100334
7 reactions and 11 genes.

- Citrate → Acetate + Oxaloacetate in the cytosol. Citrate Lyase (EC 4.1.3.6), encoded by BN1969_RS14240 or BN1969_RS14245 or BN1969_RS14235.
- ATP + Oxaloacetate ⇌ ADP + CO2 + Phosphoenolpyruvate in the cytosol. phosphoenolpyruvate carboxykinase (EC 4.1.1.49), encoded by BN1969_RS13370.
- Fumarate + Menaquinol 8 → Menaquinone 8 + Succinate in the cytosol. fumarate reductase (EC 1.3.99.1), no gene assigned.
- 2-Demethylmenaquinol 8 + Fumarate → 2-Demethylmenaquinone 8 + Succinate in the cytosol. fumarate reductase (EC 1.3.99.1), no gene assigned.
- Fumarate + Ubiquinol-8 → Ubiquinone-8 + Succinate in the cytosol. fumarate reductase (EC 1.3.99.1), no gene assigned.
- Fumarate + H2O ⇌ L-malate in the cytosol. Fumarase (EC 4.2.1.2), encoded by BN1969_RS07445 or (BN1969_RS07455 or BN1969_RS14195).
- ATP + Bicarbonate + Pyruvate → ADP + H+ + Oxaloacetate + phosphate in the cytosol. pyruvate carboxylase (EC 6.4.1.1), encoded by BN1969_RS17925 or BN1969_RS07580 or BN1969_RS17100 or BN1969_RS17890.